Pyridoxine 5'-phosphate biosynthesis in Antrihabitans stalactiti

Class: Cofactor biosynthesis. Proteins placed by automatic annotation (unreviewed entries).

Sub-pathway: pyridoxine 5'-phosphate from D-erythrose 4-phosphate
Step 3 of 5: phosphoserine transaminase (EC 2.6.1.52). Genes: serC (FGL95_15600, A0A848KFE7)
  4-(phosphooxy)-L-threonine + 2-oxoglutarate = (R)-3-hydroxy-2-oxo-4-phosphooxybutanoate + L-glutamate [RHEA:16573]
  O-phospho-L-serine + 2-oxoglutarate = 3-phosphooxypyruvate + L-glutamate [RHEA:14329]
